C5-Branched dibasic acid metabolism - Octadecabacter antarcticus
KEGG pathway oat00660
Organism: Octadecabacter antarcticus (Prokaryotes > Bacteria > Alphaproteobacteria > Octadecabacter)
The steps and any description are KEGG's general ones. This genome's genes are matched to them by orthology.
Class: Metabolism > Carbohydrate metabolism

## Isoleucine biosynthesis, pyruvate => 2-oxobutanoate (module M00535, partly present)
1) Pyruvate => (R)-2-Methylmalate. Reaction R07399. No gene is listed for this step.
2) (R)-2-Methylmalate <=> 2-Methylmaleate. (R)-2-Methylmalate <=> 2-Methylmaleate + H2O (R03896, EC 4.2.1.35). Catalysed by 3-isopropylmalate/(R)-2-methylmalate dehydratase large subunit: leuC2 (OAN307_c04460), leuC3 (OAN307_c36080), leuC1 (OAN307_c32140); 3-isopropylmalate/(R)-2-methylmalate dehydratase small subunit: leuD2 (OAN307_c04470), leuD1 (OAN307_c36070), leuD3 (OAN307_c32130).
3) 2-Methylmaleate <=> D-erythro-3-Methylmalate. 2-Methylmaleate + H2O <=> D-erythro-3-Methylmalate (R03898, EC 4.2.1.35). Catalysed by 3-isopropylmalate/(R)-2-methylmalate dehydratase large subunit: leuC2, leuC3, leuC1; 3-isopropylmalate/(R)-2-methylmalate dehydratase small subunit: leuD2, leuD1, leuD3.
4) D-erythro-3-Methylmalate <=> 2-Oxobutanoate. 2-Oxobutanoate + CO2 + NADH + H+ <=> D-erythro-3-Methylmalate + NAD+ (R00994, EC 1.1.1.85). Catalysed by 3-isopropylmalate dehydrogenase: leuB (OAN307_c04520).

## Further reactions
  Pyruvate => Parapyruvate. Parapyruvate <=> 2 Pyruvate (R00008, EC 4.1.3.17). Catalysed by 4-hydroxy-4-methyl-2-oxoglutarate aldolase: OAN307_c30850, OAN307_c00720.
  Pyruvate => (S)-2-Acetolactate. (S)-2-Acetolactate + CO2 <=> 2 Pyruvate (R00226, EC 2.2.1.6). Catalysed by acetolactate synthase I/II/III large subunit: OAN307_c05470, ilvI (OAN307_c27770), ilvG (OAN307_63p00080); acetolactate synthase I/III small subunit: OAN307_c27780.
  Propanoyl-CoA + Glyoxylate <=> L-erythro-3-Methylmalyl-CoA (R00934, EC 4.1.3.24). Catalysed by malyl-CoA/(S)-citramalyl-CoA lyase: OAN307_c02220.
  L-erythro-3-Methylmalyl-CoA <=> 2-Methylfumaryl-CoA. L-erythro-3-Methylmalyl-CoA <=> 2-Methylfumaryl-CoA + H2O (R05076, EC 4.2.1.148). Catalysed by 2-methylfumaryl-CoA hydratase: OAN307_c41490.
  Itaconate <=> Itaconyl-CoA. ATP + Itaconate + CoA <=> ADP + Orthophosphate + Itaconyl-CoA (R02404, EC 6.2.1.5). Catalysed by succinyl-CoA synthetase alpha subunit: sucD (OAN307_c41580); succinyl-CoA synthetase beta subunit: sucC (OAN307_c41560).
  (3S)-Citramalyl-CoA <=> Pyruvate. (3S)-Citramalyl-CoA <=> Acetyl-CoA + Pyruvate (R00237, EC 4.1.3.25). Catalysed by malyl-CoA/(S)-citramalyl-CoA lyase: OAN307_c02220.
